EMBL GEMs Bartonella bovis 91 4: Membrane Lipid Metabolism
Organism: Bartonella bovis 91 4
23 reactions and 14 genes.
The model file names no subsystems; reactions are grouped by the subsystem or pathway that their identifiers have in BiGG, VMH, KEGG or MetaCyc, so a group may be only a fragment of its pathway.

reaction | equation | compartment | EC | gene rule | PMID
Acetyl-CoA acyltransferase (hexadecanoyl-CoA), (r) | 3-Oxooctadecanoyl-CoA + Coenzyme A <-> Acetyl-CoA + Palmitoyl-CoA (n-C16:0CoA) | cytosol | - | - | -
Acetyl-CoA C-acyltransferase (tetradecanoyl-CoA) (r) | Acetyl-CoA + Tetradecanoyl-CoA (n-C14:0CoA) <-> 3-Oxohexadecanoyl-CoA + Coenzyme A | cytosol | 2.3.1.9 | - | -
3-hydroxyacyl-CoA dehydrogenase (3-oxohexadecanoyl-CoA) | 3-Oxohexadecanoyl-CoA + H+ + Nicotinamide adenine dinucleotide - reduced <-> (S)-3-Hydroxyhexadecanoyl-CoA + Nicotinamide adenine dinucleotide | cytosol | 1.1.1.35 | - | -
3-hydroxyacyl-CoA dehydratase (3-hydroxyhexadecanoyl-CoA) | (S)-3-Hydroxyhexadecanoyl-CoA <-> H2O + Trans-Hexadec-2-enoyl-CoA | cytosol | 4.2.1.74 | - | -
3-cis-2-trans-enoyl-CoA isomerase | Hexadecenoyl-CoA (n-C16:1CoA) <-> Trans-Hexadec-2-enoyl-CoA | cytosol | 5.3.3.8 | - | -
Acetyl-CoA carboxylase | Acetyl-CoA + ATP + Bicarbonate -> ADP + H+ + Malonyl-CoA + Phosphate | cytosol | 6.4.1.2 | WP_010700606.1 and WP_010701159.1 and WP_010701160.1 and WP_010701799.1 | -
Malonyl-CoA-ACP transacylase | Acyl carrier protein + Malonyl-CoA <-> Coenzyme A + Malonyl-[acyl-carrier protein] | cytosol | 2.3.1.86 | WP_010701023.1 | -
Fatty acid biosynthesis (n-C12:0) | Acetoacetyl-ACP + 14 H+ + 4 Malonyl-[acyl-carrier protein] + 10 Nicotinamide adenine dinucleotide phosphate - reduced -> 4 Acyl carrier protein + 4 CO2 + Dodecanoyl-ACP (n-C12:0ACP) + 5 H2O + 10 Nicotinamide adenine dinucleotide phosphate | cytosol | - | (WP_010700681.1 and WP_010700682.1 and WP_010700683.1 and WP_010701024.1) or (WP_010700681.1 and WP_010700682.1 and WP_010701024.1 and WP_010701107.1) or (WP_010700681.1 and WP_010700683.1 and WP_010701024.1 and WP_010701026.1) or (WP_010700681.1 and WP_010701024.1 and WP_010701026.1 and WP_010701107.1) | -
Acetyl-CoA ACP transacylase | Acyl carrier protein + Acetyl-CoA <-> Acetyl-ACP + Coenzyme A | cytosol | 2.3.1.86 | WP_010700682.1 or WP_010701026.1 or WP_010701152.1 or (WP_010701025.1 and WP_010701152.1) | -
Beta-ketoacyl-ACP synthase | Acetyl-ACP + H+ + Malonyl-[acyl-carrier protein] -> Acyl carrier protein + Acetoacetyl-ACP + CO2 | cytosol | 2.3.1.86 | WP_010700682.1 or WP_010701026.1 or WP_010701134.1 or WP_010701152.1 | -
Fatty acid biosynthesis (n-C14:0) | Acetoacetyl-ACP + 17 H+ + 5 Malonyl-[acyl-carrier protein] + 12 Nicotinamide adenine dinucleotide phosphate - reduced -> 5 Acyl carrier protein + 5 CO2 + 6 H2O + Myristoyl-ACP (n-C14:0ACP) + 12 Nicotinamide adenine dinucleotide phosphate | cytosol | - | (WP_010700681.1 and WP_010700682.1 and WP_010700683.1 and WP_010701024.1) or (WP_010700681.1 and WP_010700682.1 and WP_010701024.1 and WP_010701107.1) or (WP_010700681.1 and WP_010700683.1 and WP_010701024.1 and WP_010701026.1) or (WP_010700681.1 and WP_010701024.1 and WP_010701026.1 and WP_010701107.1) | -
Fatty acid biosynthesis (n-C14:1) | Acetoacetyl-ACP + 16 H+ + 5 Malonyl-[acyl-carrier protein] + 11 Nicotinamide adenine dinucleotide phosphate - reduced -> 5 Acyl carrier protein + 5 CO2 + 6 H2O + 11 Nicotinamide adenine dinucleotide phosphate + Cis-tetradec-7-enoyl-[acyl-carrier protein] (n-C14:1) | cytosol | - | WP_010700681.1 and WP_010700682.1 and WP_010700683.1 and WP_010701024.1 and WP_010701107.1 | -
Fatty acid biosynthesis (n-C16:0) | Acetoacetyl-ACP + 20 H+ + 6 Malonyl-[acyl-carrier protein] + 14 Nicotinamide adenine dinucleotide phosphate - reduced -> 6 Acyl carrier protein + 6 CO2 + 7 H2O + 14 Nicotinamide adenine dinucleotide phosphate + Palmitoyl-ACP (n-C16:0ACP) | cytosol | - | (WP_010700681.1 and WP_010700682.1 and WP_010700683.1 and WP_010701024.1) or (WP_010700681.1 and WP_010700682.1 and WP_010701024.1 and WP_010701107.1) or (WP_010700681.1 and WP_010700683.1 and WP_010701024.1 and WP_010701026.1) or (WP_010700681.1 and WP_010701024.1 and WP_010701026.1 and WP_010701107.1) | -
Fatty acid biosynthesis (n-C16:1) | Acetoacetyl-ACP + 19 H+ + 6 Malonyl-[acyl-carrier protein] + 13 Nicotinamide adenine dinucleotide phosphate - reduced -> 6 Acyl carrier protein + 6 CO2 + 7 H2O + Cis-hexadec-9-enoyl-[acyl-carrier protein] (n-C16:1) + 13 Nicotinamide adenine dinucleotide phosphate | cytosol | - | WP_010700681.1 and WP_010700682.1 and WP_010700683.1 and WP_010701024.1 and WP_010701107.1 | -
Fatty acid biosynthesis (n-C18:1) | Acetoacetyl-ACP + 22 H+ + 7 Malonyl-[acyl-carrier protein] + 15 Nicotinamide adenine dinucleotide phosphate - reduced -> 7 Acyl carrier protein + 7 CO2 + 8 H2O + 15 Nicotinamide adenine dinucleotide phosphate + Cis-octadec-11-enoyl-[acyl-carrier protein] (n-C18:1) | cytosol | - | WP_010700681.1 and WP_010700682.1 and WP_010700683.1 and WP_010701024.1 and WP_010701026.1 and WP_010701107.1 | -
3-hydroxy-myristoyl-ACP synthesis | Dodecanoyl-ACP (n-C12:0ACP) + 2 H+ + Malonyl-[acyl-carrier protein] + Nicotinamide adenine dinucleotide phosphate - reduced -> (R)-3-Hydroxytetradecanoyl-[acyl-carrier protein] + Acyl carrier protein + CO2 + Nicotinamide adenine dinucleotide phosphate | cytosol | - | (WP_010700682.1 and WP_010701024.1) or (WP_010701024.1 and WP_010701026.1) | -
Beta-ketoacyl-ACP synthase (2) | Acetyl-CoA + H+ + Malonyl-[acyl-carrier protein] -> Acetoacetyl-ACP + CO2 + Coenzyme A | cytosol | 2.3.1.180 | WP_010701026.1 or WP_010701152.1 | -
Malonyl-ACP decarboxylase | H+ + Malonyl-[acyl-carrier protein] -> Acetyl-ACP + CO2 | cytosol | 4.1.1.87 | WP_010700682.1 or WP_010701026.1 or WP_010701152.1 | -
Acyl-CoA dehydrogenase (tetradecanoyl-CoA) | Flavin adenine dinucleotide oxidized + Tetradecanoyl-CoA (n-C14:0CoA) <-> Flavin adenine dinucleotide reduced + Trans-Tetradec-2-enoyl-CoA | cytosol | 1.3.99.3 | - | -
3-cis-2-trans-enoyl-CoA isomerase | Tetradecenoyl-CoA (n-C14:1CoA) <-> Trans-Tetradec-2-enoyl-CoA | cytosol | 5.3.3.8 | - | -
3-cis-2-trans-enoyl-CoA isomerase | Octadecenoyl-CoA (n-C18:1CoA) <-> Trans-Octadec-2-enoyl-CoA | cytosol | 5.3.3.8 | - | -
3-hydroxyacyl-CoA dehydratase (3-hydroxyoctadecanoyl-CoA) | (S)-3-Hydroxyoctadecanoyl-CoA <-> H2O + Trans-Octadec-2-enoyl-CoA | cytosol | 4.2.1.134 | - | -
3-hydroxyacyl-CoA dehydrogenase (3-oxooctadecanoyl-CoA), peroxisomal | 3-Oxooctadecanoyl-CoA + H+ + Nicotinamide adenine dinucleotide - reduced <-> (S)-3-Hydroxyoctadecanoyl-CoA + Nicotinamide adenine dinucleotide | cytosol | 1.1.1.35 | - | -